MapMan bin: Phytohormone action > brassinosteroid > conjugation and degradation > brassinosteroid acyltransferase (PIZZA)
Species: Schrenkiella parvula
Database: MapMan bin assignment (PLAZA 5.0)
Identifier: 11.3.3.4
Parent bin: Phytohormone action > brassinosteroid > conjugation and degradation

Genes assigned to this bin (1):
- Sp7g29730
